Photosynthesis > photophosphorylation > photosystem II > photosynthetic acclimation
Brassica napus, MapMan bin assignment (PLAZA 5.0)

Identifier: 1.1.1.5
Parent bin: Photosynthesis > photophosphorylation > photosystem II
Child terms with annotated genes: Photosynthesis > photophosphorylation > photosystem II > photosynthetic acclimation > regulatory phosphorylation (8); Photosynthesis > photophosphorylation > photosystem II > photosynthetic acclimation > regulatory acetylation (2); Photosynthesis > photophosphorylation > photosystem II > photosynthetic acclimation > non-photochemical quenching (NPQ) (28); Photosynthesis > photophosphorylation > photosystem II > photosynthetic acclimation > thylakoid grana stacking (19); Photosynthesis > photophosphorylation > photosystem II > photosynthetic acclimation > acclimation factor activities (18)

Photosynthesis > photophosphorylation > photosystem II > photosynthetic acclimation > regulatory phosphorylation (8):
A03p00050 A03p57510 A05p15250 A07p35210 C03p00190 C04p20410 C06p41060 C07p55710

Photosynthesis > photophosphorylation > photosystem II > photosynthetic acclimation > regulatory acetylation (2):
A05p25290 C05p39360

Photosynthesis > photophosphorylation > photosystem II > photosynthetic acclimation > non-photochemical quenching (NPQ) (28):
- A06p27360
- C05p06650
- A09p19050
- C09p11330
- C03p66930
- C07p24710
- C06p00660
- C07p58710
- A01p07130
- C04p10280
- A08p18910
- C07p58400
- A10p07510
- A01p18990
- C01p23920
- C09p40240
- C01p07890
- A07p16900
- A03p68590
- C02p43530
- A03p60830
- A09p09580
- C08p07310
- A08p06370
- A06p23180
- C09p23880
- A03p60520
- A06p05540

Photosynthesis > photophosphorylation > photosystem II > photosynthetic acclimation > thylakoid grana stacking (19):
- A02p24270
- A03p03560
- A03p31910
- A04p34650
- A05p00980
- A06p01970
- A07p40410
- A08p23080
- A09p00150
- C02p32090
- C02p38270
- C03p04010
- C03p38930
- C03p78750
- C04p01120
- C04p72440
- C06p07450
- C06p48760
- C09p00780

Photosynthesis > photophosphorylation > photosystem II > photosynthetic acclimation > acclimation factor activities (18):
A01p04250, A01p19410, A02p24830, A03p57660, A05p37050, A07p19810, A09p01980, A09p57880, C01p04640, C01p24450, C02p39320, C02p54890, C04p45290, C05p55480, C06p18330, C07p55870, C08p41110, C09p02090
